L-kynurenine degradation in Micromonospora avicenniae

Class: Amino-acid degradation. Proteins placed by automatic annotation (unreviewed entries).

Sub-pathway: L-alanine and anthranilate from L-kynurenine
Step 1 of 1: kynureninase (EC 3.7.1.3). Genes: kynU (SAMN05444858_114128, A0A1N7CZE6)
  L-kynurenine + H2O = anthranilate + L-alanine + H(+) [RHEA:16813]
  3-hydroxy-L-kynurenine + H2O = 3-hydroxyanthranilate + L-alanine + H(+) [RHEA:25143]
